Pentose phosphate pathway - Rathayibacter toxicus WAC3373
KEGG pathway rtc00030
Organism: Rathayibacter toxicus WAC3373 (Prokaryotes > Bacteria > Actinomycetota > Rathayibacter)
Projected from a reference pathway through KEGG orthologs, so not all of it need apply to this organism.
Class: Metabolism > Carbohydrate metabolism

## Pentose phosphate pathway (Pentose phosphate cycle) (module M00004, complete in this genome)
(1) beta-D-Glucose 6-phosphate => D-Glucono-1,5-lactone 6-phosphate. beta-D-Glucose 6-phosphate + NADP+ <=> D-Glucono-1,5-lactone 6-phosphate + NADPH + H+ (R02736, EC 1.1.1.363, 1.1.1.49). Catalysed by glucose-6-phosphate 1-dehydrogenase: APU90_01590, APU90_02370, APU90_10335. Alternatively: beta-D-Glucose 6-phosphate + NAD+ <=> D-Glucono-1,5-lactone 6-phosphate + NADH + H+ (R10907, EC 1.1.1.363). Catalysed by glucose-6-phosphate 1-dehydrogenase: APU90_01590, APU90_02370, APU90_10335.
(2) D-Glucono-1,5-lactone 6-phosphate => 6-Phospho-D-gluconate. D-Glucono-1,5-lactone 6-phosphate + H2O <=> 6-Phospho-D-gluconate (R02035, EC 3.1.1.31). Catalysed by 6-phosphogluconolactonase: APU90_10325.
(3) 6-Phospho-D-gluconate => D-Ribulose 5-phosphate. 6-Phospho-D-gluconate + NADP+ <=> D-Ribulose 5-phosphate + CO2 + NADPH + H+ (R01528, EC 1.1.1.44). Catalysed by 6-phosphogluconate dehydrogenase: APU90_02760, APU90_05565. Alternatively: 6-Phospho-D-gluconate + NAD+ <=> D-Ribulose 5-phosphate + CO2 + NADH + H+ (R10221, EC 1.1.1.343). Catalysed by 6-phosphogluconate dehydrogenase: APU90_02760, APU90_05565.
(4) D-Ribulose 5-phosphate <=> D-Xylulose 5-phosphate (R01529, EC 5.1.3.1). Catalysed by ribulose-phosphate 3-epimerase: APU90_10075.
(5) From the product of step 3: D-Ribulose 5-phosphate <=> D-Ribose 5-phosphate. D-Ribose 5-phosphate <=> D-Ribulose 5-phosphate (R01056, EC 5.3.1.6). Catalysed by ribose 5-phosphate isomerase B: APU90_00480.
(6) D-Ribose 5-phosphate + D-Xylulose 5-phosphate <=> Sedoheptulose 7-phosphate + D-Glyceraldehyde 3-phosphate. Sedoheptulose 7-phosphate + D-Glyceraldehyde 3-phosphate <=> D-Ribose 5-phosphate + D-Xylulose 5-phosphate (R01641, EC 2.2.1.1). Catalysed by transketolase: APU90_10350.
(7) Sedoheptulose 7-phosphate + D-Glyceraldehyde 3-phosphate <=> D-Erythrose 4-phosphate + D-Fructose 6-phosphate (R08575, EC 2.2.1.2). Catalysed by transaldolase: APU90_10345.
(8) D-Erythrose 4-phosphate + D-Xylulose 5-phosphate <=> D-Fructose 6-phosphate + D-Glyceraldehyde 3-phosphate. D-Fructose 6-phosphate + D-Glyceraldehyde 3-phosphate <=> D-Erythrose 4-phosphate + D-Xylulose 5-phosphate (R01067, EC 2.2.1.1). Catalysed by transketolase: APU90_10350.
(9) D-Fructose 6-phosphate <=> alpha-D-Glucose 6-phosphate. alpha-D-Glucose 6-phosphate <=> D-Fructose 6-phosphate (R13199, EC 5.3.1.9). Catalysed by glucose-6-phosphate isomerase: APU90_10340.
(10) alpha-D-Glucose 6-phosphate <=> beta-D-Glucose 6-phosphate (R02739, EC 5.3.1.9). Catalysed by glucose-6-phosphate isomerase: APU90_10340.

## Formaldehyde assimilation, ribulose monophosphate pathway (module M00345, partly present)
(1) D-Ribulose 5-phosphate + Formaldehyde <=> D-arabino-Hex-3-ulose 6-phosphate. Reaction R05338. No gene is listed for this step.
(2) D-arabino-Hex-3-ulose 6-phosphate <=> D-Fructose 6-phosphate. Reaction R05339. No gene is listed for this step.
(3) D-Fructose 6-phosphate => D-Fructose 1,6-bisphosphate. ATP + D-Fructose 6-phosphate <=> ADP + D-Fructose 1,6-bisphosphate (R00756, EC 2.7.1.11). Catalysed by ATP-dependent phosphofructokinase / diphosphate-dependent phosphofructokinase: APU90_04430.
(4) D-Fructose 1,6-bisphosphate <=> D-Glyceraldehyde 3-phosphate. D-Fructose 1,6-bisphosphate <=> Glycerone phosphate + D-Glyceraldehyde 3-phosphate (R01068, EC 4.1.2.13). Catalysed by fructose-bisphosphate aldolase, class II: APU90_08825.

## Further reactions
- D-Ribose 5-phosphate <=> 5-Phospho-alpha-D-ribose 1-diphosphate. ATP + D-Ribose 5-phosphate <=> AMP + 5-Phospho-alpha-D-ribose 1-diphosphate (R01049, EC 2.7.6.1). Catalysed by ribose-phosphate pyrophosphokinase: APU90_02765, APU90_06785.
- D-Fructose 6-phosphate <=> D-Fructose 1,6-bisphosphate. Diphosphate + D-Fructose 6-phosphate <=> Orthophosphate + D-Fructose 1,6-bisphosphate (R00764, EC 2.7.1.90). Catalysed by ATP-dependent phosphofructokinase / diphosphate-dependent phosphofructokinase: APU90_04430.
- D-Fructose 1,6-bisphosphate => D-Fructose 6-phosphate. D-Fructose 1,6-bisphosphate + H2O <=> D-Fructose 6-phosphate + Orthophosphate (R00762, EC 3.1.3.11). Catalysed by fructose-1,6-bisphosphatase II: glpX (APU90_08830).
- alpha-D-Glucose 6-phosphate <=> beta-D-Fructose 6-phosphate (R02740, EC 5.3.1.9). Catalysed by glucose-6-phosphate isomerase: APU90_10340.
- D-Gluconic acid => 6-Phospho-D-gluconate. ATP + D-Gluconic acid <=> ADP + 6-Phospho-D-gluconate (R01737, EC 2.7.1.12). Catalysed by gluconokinase: APU90_01640.
- D-Glucono-1,5-lactone => D-Gluconic acid. D-Glucono-1,5-lactone + H2O <=> D-Gluconic acid (R01519, EC 3.1.1.17). Catalysed by gluconolactonase: APU90_05360.
- alpha-D-Ribose 1-phosphate <=> D-Ribose 5-phosphate (R01057, EC 5.4.2.2). Catalysed by phosphoglucomutase: APU90_04035.
- 2-Deoxy-D-ribose 5-phosphate <=> D-Glyceraldehyde 3-phosphate. 2-Deoxy-D-ribose 5-phosphate <=> D-Glyceraldehyde 3-phosphate + Acetaldehyde (R01066, EC 4.1.2.4). Catalysed by deoxyribose-phosphate aldolase: APU90_04810.

## Modules complete in this genome
- Pentose phosphate pathway (Pentose phosphate cycle) (M00004)
- PRPP biosynthesis, ribose-5P => PRPP (M00005)
- Pentose phosphate pathway, oxidative phase, glucose-6P => ribulose-5P (M00006)
- Pentose phosphate pathway, non-oxidative phase, fructose-6P => ribose-5P (M00007)
